# Proteasome - Poecilia reticulata (guppy)
KEGG pathway pret03050
Organism: Poecilia reticulata (guppy) (Eukaryotes > Animals > Fishes > other Teleostei)
Projected from a reference pathway through KEGG orthologs, so not all of it need apply to this organism.
Class: Genetic Information Processing > Folding, sorting and degradation

The proteasome is a protein-destroying apparatus involved in many essential cellular functions, such as regulation of cell cycle, cell differentiation, signal transduction pathways, antigen processing for appropriate immune responses, stress signaling, inflammatory responses, and apoptosis. It is capable of degrading a variety of cellular proteins in a rapid and timely fashion and most substrate proteins are modified by ubiquitin before their degradation by the proteasome. The proteasome is a large protein complex consisting of a proteolytic core called the 20S particle and ancillary factors that regulate its activity in various ways. The most common form is the 26S proteasome containing one 20S core particle and two 19S regulatory particles that enable the proteasome to degrade ubiquitinated proteins by an ATP-dependent mechanism. Another form is the immunoproteasome containing two 11S regulatory particles, PA28 alpha and PA28 beta, which are induced by interferon gamma under the conditions of intensified immune response. Other regulatory particles include PA28 gamma and PA200. Although PA28 gamma also belongs to a family of activators of the 20S proteasome, it is localized within the nucleus and forms a homoheptamer. PA28 gamma has been implicated in the regulation of cell cycle progression and apoptosis. PA200 has been identified as a large nuclear protein that stimulates proteasomal hydrolysis of peptides.

## Genes
  psme2 (103456712): proteasome activator complex subunit 2 [K06697]
  103457804: proteasome subunit alpha type-6 [K02730; EC 3.4.25.1]
  psmc1 (103457809): 26S protease regulatory subunit 4 [K03062]
  psmc6 (103457995): 26S protease regulatory subunit 10B [K03064]
  psma3 (103458254): proteasome subunit alpha type-3 [K02727; EC 3.4.25.1]
  psma6a (103458780): proteasome subunit alpha type-6 [K02730; EC 3.4.25.1]
  psmc2 (103459593): 26S protease regulatory subunit 7 [K03061]
  psmf1 (103460366): proteasome inhibitor PI31 subunit isoform X1 [K06700]
  psmb6 (103460825): proteasome subunit beta type-6-like [K02738; EC 3.4.25.1]
  103460923: proteasome subunit beta type-9-like [K02741; EC 3.4.25.1]
  103460924: proteasome subunit beta type-6-B like protein [K02738; EC 3.4.25.1]
  103460925: proteasome subunit beta type-7-like [K02739; EC 3.4.25.1]
  103460926: proteasome subunit beta type-8-like [K02740; EC 3.4.25.1]
  psmb3 (103461217): proteasome subunit beta type-3 [K02735; EC 3.4.25.1]
  adrm1 (103461924): proteasomal ubiquitin receptor ADRM1 [K06691]
  psmd14 (103462007): 26S proteasome non-ATPase regulatory subunit 14 [K03030]
  psma4 (103462149): proteasome subunit alpha type-4 [K02728; EC 3.4.25.1]
  psmb1 (103462812): proteasome subunit beta type-1 [K02732; EC 3.4.25.1]
  psmc3 (103462813): 26S protease regulatory subunit 6A [K03065]
  psmd13 (103463033): 26S proteasome non-ATPase regulatory subunit 13 [K03039]
  psmd1 (103463476): 26S proteasome non-ATPase regulatory subunit 1 isoform X1 [K03032]
  psmb11b (103463873): proteasome subunit beta type-11-like [K11598; EC 3.4.25.1]
  psma5 (103464891): proteasome subunit alpha type-5 [K02729; EC 3.4.25.1]
  psmd6 (103465036): 26S proteasome non-ATPase regulatory subunit 6 [K03037]
  psma1 (103465756): proteasome subunit alpha type-1 [K02725; EC 3.4.25.1]
  psmd7 (103466053): 26S proteasome non-ATPase regulatory subunit 7 [K03038]
  103467746: proteasomal ubiquitin receptor ADRM1 [K06691]
  103468289: 26S proteasome non-ATPase regulatory subunit 11A [K03036]
  psmd3 (103469005): 26S proteasome non-ATPase regulatory subunit 3 [K03033]
  psmd9 (103470248): 26S proteasome non-ATPase regulatory subunit 9 [K06693]
  psmd12 (103470875): 26S proteasome non-ATPase regulatory subunit 12 [K03035]
  psmb4 (103472544): proteasome subunit beta type-4 [K02736; EC 3.4.25.1]
  103472718: 26S proteasome non-ATPase regulatory subunit 4 [K03029]
  psmb8a (103472925): proteasome subunit beta type-8-like [K02740; EC 3.4.25.1]
  psmb12 (103472926): proteasome subunit beta type-6-B like protein-like [K02738; EC 3.4.25.1]
  psmb13a (103472927): proteasome subunit beta type-7-like [K02739; EC 3.4.25.1]
  psmb9a (103472928): proteasome subunit beta type-9 [K02741; EC 3.4.25.1]
  psmb2 (103473082): proteasome subunit beta type-2 isoform X1 [K02734; EC 3.4.25.1]
  psmb7 (103473115): proteasome subunit beta type-7 isoform X2 [K02739; EC 3.4.25.1]
  psmb10 (103473123): proteasome subunit beta type-7 [K02739; EC 3.4.25.1]
  psma6l (103474855): proteasome subunit alpha type-6-like [K02730; EC 3.4.25.1]
  psmd2 (103474918): 26S proteasome non-ATPase regulatory subunit 2 [K03028]
  psmd8 (103475063): 26S proteasome non-ATPase regulatory subunit 8 isoform X1 [K03031]
  psme4a (103477038): proteasome activator complex subunit 4 isoform X1 [K06699]
  psmc4 (103477520): 26S protease regulatory subunit 6B [K03063]
  103478144: 26S proteasome non-ATPase regulatory subunit 4-like [K03029]
  psma2a (103478293): proteasome subunit alpha type-2 [K02726; EC 3.4.25.1]
  psmb11a (103478893): proteasome subunit beta type-11 [K11598; EC 3.4.25.1]
  psmb5 (103478894): proteasome subunit beta type-5 [K02737; EC 3.4.25.1]
  psma8 (103479568): proteasome subunit alpha type-7 [K02731; EC 3.4.25.1]
  psmc5 (103481340): 26S protease regulatory subunit 8 [K03066]
  psme4b (103481555): proteasome activator complex subunit 4B-like [K06699]
  psme3 (103481695): proteasome activator complex subunit 3 [K06698]
  psmd11b (103481710): 26S proteasome non-ATPase regulatory subunit 11B [K03036]
  pomp (103482306): proteasome maturation protein [K11599]
  psme1 (103482319): proteasome activator complex subunit 1 [K06696]

## Related pathways
  Ubiquitin mediated proteolysis
